A KEGG organism pathway
Organism: Paenibacillus riograndensis (Prokaryotes > Bacteria > Bacilli > Paenibacillus)
Projected from a reference pathway through KEGG orthologs, so not all of it need apply to this organism.

## Reaction sequence 1
1) UDP => dUDP. dUDP + Thioredoxin disulfide + H2O <=> Thioredoxin + UDP (R02018, EC 1.17.4.1). Catalysed by ribonucleoside-diphosphate reductase alpha chain: PRIO_0590, PRIO_2619; ribonucleoside-diphosphate reductase beta chain: nrdB (PRIO_0589).
2) dUDP <=> dUTP. ATP + dUDP <=> ADP + dUTP (R02331, EC 2.7.4.6). Catalysed by nucleoside-diphosphate kinase: PRIO_4476.
3) dUTP => dUMP. dUTP + H2O <=> dUMP + Diphosphate (R02100, EC 3.6.1.23). Catalysed by dUTP diphosphatase: PRIO_4020.
4) dUMP => dTMP. dUMP + 5,10-Methylenetetrahydrofolate <=> Dihydrofolate + dTMP (R02101, EC 2.1.1.45). Catalysed by thymidylate synthase: thyA (PRIO_3814). Alternatively: 5,10-Methylenetetrahydrofolate + dUMP + NADPH + H+ <=> Tetrahydrofolate + dTMP + NADP+ (R06613, EC 2.1.1.148). Catalysed by thymidylate synthase (FAD): PRIO_1100.
5) dTMP => dTDP. ATP + dTMP <=> ADP + dTDP (R02094, EC 2.7.4.9). Catalysed by dTMP kinase: tmk (PRIO_0018).
6) dTDP <=> dTTP. ATP + dTDP <=> ADP + dTTP (R02093, EC 2.7.4.6). Catalysed by nucleoside-diphosphate kinase: PRIO_4476.

## Reaction sequence 2
1) Uracil <=> 5,6-Dihydrouracil. 5,6-Dihydrouracil + NAD+ <=> Uracil + NADH + H+ (R00977, EC 1.3.1.1). Catalysed by dihydropyrimidine dehydrogenase (NAD+) subunit PreT: PRIO_6433; dihydropyrimidine dehydrogenase (NAD+) subunit PreA: PRIO_6432.
2) 5,6-Dihydrouracil <=> 3-Ureidopropionate. 5,6-Dihydrouracil + H2O <=> 3-Ureidopropionate (R02269, EC 3.5.2.2). Catalysed by dihydropyrimidinase: PRIO_6431.
3) 3-Ureidopropionate => beta-Alanine. 3-Ureidopropionate + H2O <=> beta-Alanine + CO2 + Ammonia (R00905, EC 3.5.1.6). Catalysed by beta-ureidopropionase / N-carbamoyl-L-amino-acid hydrolase: PRIO_0355.
4) New starting compound: Thymine <=> (R)-5,6-Dihydrothymine. (R)-5,6-Dihydrothymine + NAD+ <=> Thymine + NADH + H+ (R11026, EC 1.3.1.1). Catalysed by dihydropyrimidine dehydrogenase (NAD+) subunit PreT: PRIO_6433; dihydropyrimidine dehydrogenase (NAD+) subunit PreA: PRIO_6432.
5) (R)-5,6-Dihydrothymine <=> (R)-3-Ureidoisobutyrate. (R)-5,6-Dihydrothymine + H2O <=> (R)-3-Ureidoisobutyrate (R03055, EC 3.5.2.2). Catalysed by dihydropyrimidinase: PRIO_6431.
6) (R)-3-Ureidoisobutyrate => (R)-3-Amino-2-methylpropanoate. (R)-3-Ureidoisobutyrate + H2O <=> (R)-3-Amino-2-methylpropanoate + CO2 + Ammonia (R04666, EC 3.5.1.6). Catalysed by beta-ureidopropionase / N-carbamoyl-L-amino-acid hydrolase: PRIO_0355.

## Reaction sequence 3
1) UMP <=> UDP. ATP + UMP <=> ADP + UDP (R00158, EC 2.7.4.22). Catalysed by uridylate kinase: pyrH (PRIO_4041).
2) UDP <=> UTP. ATP + UDP <=> ADP + UTP (R00156, EC 2.7.4.6). Catalysed by nucleoside-diphosphate kinase: PRIO_4476.
3) UTP => CTP. ATP + UTP + Ammonia <=> ADP + Orthophosphate + CTP (R00571, EC 6.3.4.2). Catalysed by CTP synthase: pyrG (PRIO_0117). Alternatively: ATP + UTP + L-Glutamine + H2O <=> ADP + Orthophosphate + CTP + L-Glutamate (R00573, EC 6.3.4.2). Catalysed by CTP synthase: pyrG.
4) CTP <=> CDP. ATP + CDP <=> ADP + CTP (R00570, EC 2.7.4.6). Catalysed by nucleoside-diphosphate kinase: PRIO_4476.

## Reaction sequence 4
1) ADP => dADP. dADP + Thioredoxin disulfide + H2O <=> Thioredoxin + ADP (R02017, EC 1.17.4.1). Catalysed by ribonucleoside-diphosphate reductase alpha chain: PRIO_0590, PRIO_2619; ribonucleoside-diphosphate reductase beta chain: nrdB.
2) dADP => dATP. ATP + dADP <=> ADP + dATP (R01137, EC 2.7.4.6). Catalysed by nucleoside-diphosphate kinase: PRIO_4476.
3) New starting compound: GDP => dGDP. dGDP + Thioredoxin disulfide + H2O <=> GDP + Thioredoxin (R02019, EC 1.17.4.1). Catalysed by ribonucleoside-diphosphate reductase alpha chain: PRIO_0590, PRIO_2619; ribonucleoside-diphosphate reductase beta chain: nrdB.
4) dGDP => dGTP. ATP + dGDP <=> ADP + dGTP (R01857, EC 2.7.4.6). Catalysed by nucleoside-diphosphate kinase: PRIO_4476.
5) New starting compound: CDP => dCDP. dCDP + Thioredoxin disulfide + H2O <=> Thioredoxin + CDP (R02024, EC 1.17.4.1). Catalysed by ribonucleoside-diphosphate reductase alpha chain: PRIO_0590, PRIO_2619; ribonucleoside-diphosphate reductase beta chain: nrdB.
6) dCDP <=> dCTP. ATP + dCDP <=> ADP + dCTP (R02326, EC 2.7.4.6). Catalysed by nucleoside-diphosphate kinase: PRIO_4476.
7) New starting compound: UDP => dUDP. Reaction R02018 (PRIO_0590, PRIO_2619, nrdB), as in step 1 of reaction sequence 1.
8) dUDP <=> dUTP. Reaction R02331 (PRIO_4476), as in step 2 of reaction sequence 1.

## Reaction sequence 5
1) L-Glutamine => Carbamoyl phosphate. 2 ATP + L-Glutamine + HCO3- + H2O <=> 2 ADP + Orthophosphate + L-Glutamate + Carbamoyl phosphate (R00575, EC 6.3.5.5). Catalysed by carbamoyl-phosphate synthase large subunit: carB (PRIO_5100); carbamoyl-phosphate synthase small subunit: pyrAA (PRIO_5101).
2) Carbamoyl phosphate => N-Carbamoyl-L-aspartate. Carbamoyl phosphate + L-Aspartate <=> Orthophosphate + N-Carbamoyl-L-aspartate (R01397, EC 2.1.3.2). Catalysed by aspartate carbamoyltransferase catalytic subunit: pyrB (PRIO_5103).
3) N-Carbamoyl-L-aspartate <=> (S)-Dihydroorotate. (S)-Dihydroorotate + H2O <=> N-Carbamoyl-L-aspartate (R01993, EC 3.5.2.3). Catalysed by dihydroorotase: pyrC (PRIO_5102), PRIO_5966.
4) (S)-Dihydroorotate <=> Orotate. (S)-Dihydroorotate + Quinone <=> Orotate + Hydroquinone (R01868, EC 1.3.5.2). Catalysed by dihydroorotate dehydrogenase: pyrD1 (PRIO_2572). Alternatively: (S)-Dihydroorotate + NAD+ <=> Orotate + H+ + NADH (R01869, EC 1.3.1.14). Catalysed by dihydroorotate dehydrogenase electron transfer subunit: PRIO_3786; dihydroorotate dehydrogenase (NAD+) catalytic subunit: pyrD3 (PRIO_3785).
5) Orotate + 5-Phospho-alpha-D-ribose 1-diphosphate <=> Orotidine 5'-phosphate. Orotidine 5'-phosphate + Diphosphate <=> Orotate + 5-Phospho-alpha-D-ribose 1-diphosphate (R01870, EC 2.4.2.10). Catalysed by orotate phosphoribosyltransferase: pyrE (PRIO_5098).
6) Orotidine 5'-phosphate => UMP. Orotidine 5'-phosphate <=> UMP + CO2 (R00965, EC 4.1.1.23). Catalysed by orotidine-5'-phosphate decarboxylase: pyrF (PRIO_5099).

## Further reactions
  Uracil => UMP. UMP + Diphosphate <=> Uracil + 5-Phospho-alpha-D-ribose 1-diphosphate (R00966, EC 2.4.2.9). Catalysed by uracil phosphoribosyltransferase: upp (PRIO_6324); pyrimidine operon attenuation protein / uracil phosphoribosyltransferase: pyrR (PRIO_5104).
  UMP => Uridine. UMP + H2O <=> Uridine + Orthophosphate (R00963, EC 3.1.3.5, 3.1.3.-). Catalysed by 5'-nucleotidase: PRIO_2208; 2',3'-cyclic-nucleotide 2'-phosphodiesterase / 3'-nucleotidase / 5'-nucleotidase: PRIO_2112; pyrimidine 5'-nucleotidase: PRIO_1547.
  Uridine => UMP. ATP + Uridine <=> ADP + UMP (R00964, EC 2.7.1.48). Catalysed by uridine kinase: udk (PRIO_0346).
  Uridine => UMP. UTP + Uridine <=> UDP + UMP (R00967). Catalysed by uridine kinase: udk.
  Uridine => UMP. GTP + Uridine <=> GDP + UMP (R00968, EC 2.7.1.48). Catalysed by uridine kinase: udk.
  Uridine => UMP. ITP + Uridine <=> IDP + UMP (R00970). Catalysed by uridine kinase: udk.
  Uridine <=> Uracil. Uridine + Orthophosphate <=> Uracil + alpha-D-Ribose 1-phosphate (R01876, EC 2.4.2.2). Catalysed by pyrimidine-nucleoside phosphorylase: pdp (PRIO_4631); purine/pyrimidine-nucleoside phosphorylase: PRIO_1487.
  Uridine => UMP. dGTP + Uridine <=> dGDP + UMP (R01880). Catalysed by uridine kinase: udk.
  Uridine => UMP. dTTP + Uridine <=> dTDP + UMP (R02097). Catalysed by uridine kinase: udk.
  Uridine => UMP. dCTP + Uridine <=> dCDP + UMP (R02327). Catalysed by uridine kinase: udk.
  Uridine => UMP. dUTP + Uridine <=> dUDP + UMP (R02332). Catalysed by uridine kinase: udk.
  dUMP => dUDP. ATP + dUMP <=> ADP + dUDP (R02098, EC 2.7.4.9). Catalysed by dTMP kinase: tmk.
  dUMP => Deoxyuridine. dUMP + H2O <=> Deoxyuridine + Orthophosphate (R02102, EC 3.1.3.5, 3.1.3.89, 3.1.3.-). Catalysed by 5'-nucleotidase: PRIO_2208; 2',3'-cyclic-nucleotide 2'-phosphodiesterase / 3'-nucleotidase / 5'-nucleotidase: PRIO_2112; 5'-deoxynucleotidase: PRIO_2355; pyrimidine 5'-nucleotidase: PRIO_1547.
  Deoxyuridine => dUMP. ATP + Deoxyuridine <=> ADP + dUMP (R02099, EC 2.7.1.21). Catalysed by thymidine kinase: tdk (PRIO_4653).
  Deoxyuridine <=> Uracil. Deoxyuridine + Orthophosphate <=> Uracil + 2-Deoxy-D-ribose 1-phosphate (R02484, EC 2.4.2.2). Catalysed by pyrimidine-nucleoside phosphorylase: pdp.
  dTMP => Thymidine. dTMP + H2O <=> Thymidine + Orthophosphate (R01569, EC 3.1.3.5, 3.1.3.89, 3.1.3.-). Catalysed by 5'-nucleotidase: PRIO_2208; 2',3'-cyclic-nucleotide 2'-phosphodiesterase / 3'-nucleotidase / 5'-nucleotidase: PRIO_2112; 5'-deoxynucleotidase: PRIO_2355; pyrimidine 5'-nucleotidase: PRIO_1547.
  Thymidine => dTMP. ATP + Thymidine <=> ADP + dTMP (R01567, EC 2.7.1.21). Catalysed by thymidine kinase: tdk.
  Thymidine <=> Thymine + 2-Deoxy-D-ribose 1-phosphate. Thymidine + Orthophosphate <=> Thymine + 2-Deoxy-D-ribose 1-phosphate (R01570, EC 2.4.2.2). Catalysed by pyrimidine-nucleoside phosphorylase: pdp; purine/pyrimidine-nucleoside phosphorylase: PRIO_1487.
  dTTP => dTMP. dTTP + H2O <=> dTMP + Diphosphate (R11323, EC 3.6.1.-). Catalysed by nucleoside triphosphate pyrophosphatase: PRIO_5381.
  UTP => UMP. UTP + H2O <=> UMP + Diphosphate (R00662, EC 3.6.1.-). Catalysed by nucleoside triphosphate pyrophosphatase: PRIO_5381.
  UTP => dUTP. UTP + Formate <=> dUTP + CO2 + H2O (R11635, EC 1.1.98.6). Catalysed by ribonucleoside-triphosphate reductase (formate): PRIO_0592.
  CTP => CMP. CTP + H2O <=> CMP + Diphosphate (R00515, EC 3.6.1.-). Catalysed by nucleoside triphosphate pyrophosphatase: PRIO_5381.
  Cytosine <=> Cytidine. Cytidine + Orthophosphate <=> Cytosine + alpha-D-Ribose 1-phosphate (R02296, EC 2.4.2.2). Catalysed by pyrimidine-nucleoside phosphorylase: pdp; purine/pyrimidine-nucleoside phosphorylase: PRIO_1487.
  Cytidine => CMP. ATP + Cytidine <=> ADP + CMP (R00513, EC 2.7.1.48). Catalysed by uridine kinase: udk.
  CMP => Cytidine. CMP + H2O <=> Cytidine + Orthophosphate (R00511, EC 3.1.3.5, 3.1.3.-). Catalysed by 5'-nucleotidase: PRIO_2208; 2',3'-cyclic-nucleotide 2'-phosphodiesterase / 3'-nucleotidase / 5'-nucleotidase: PRIO_2112; pyrimidine 5'-nucleotidase: PRIO_1547.
  Cytidine => CMP. UTP + Cytidine <=> UDP + CMP (R00516). Catalysed by uridine kinase: udk.
  CMP <=> CDP. ATP + CMP <=> ADP + CDP (R00512, EC 2.7.4.25). Catalysed by CMP/dCMP kinase: cmk (PRIO_4497).
  dCMP => dUMP. dCMP + H2O <=> dUMP + Ammonia (R01663, EC 3.5.4.12). Catalysed by dCMP deaminase: PRIO_5250.
  dCMP => Deoxycytidine. dCMP + H2O <=> Deoxycytidine + Orthophosphate (R01664, EC 3.1.3.5, 3.1.3.89, 3.1.3.-). Catalysed by 5'-nucleotidase: PRIO_2208; 2',3'-cyclic-nucleotide 2'-phosphodiesterase / 3'-nucleotidase / 5'-nucleotidase: PRIO_2112; 5'-deoxynucleotidase: PRIO_2355; pyrimidine 5'-nucleotidase: PRIO_1547.
  Deoxycytidine => dCMP. ATP + Deoxycytidine <=> ADP + dCMP (R01666, EC 2.7.1.74). Catalysed by deoxyadenosine/deoxycytidine kinase: dck (PRIO_2447).
  dCMP <=> dCDP. ATP + dCMP <=> ADP + dCDP (R01665, EC 2.7.4.25). Catalysed by CMP/dCMP kinase: cmk.
  2'-Deoxy-5-hydroxymethylcytidine-5'-diphosphate => 2'-Deoxy-5-hydroxymethylcytidine-5'-triphosphate. 2'-Deoxy-5-hydroxymethylcytidine-5'-diphosphate + ATP <=> 2'-Deoxy-5-hydroxymethylcytidine-5'-triphosphate + ADP (R00139, EC 2.7.4.6). Catalysed by nucleoside-diphosphate kinase: PRIO_4476.
  Deoxycytidine => Deoxyuridine. Deoxycytidine + H2O <=> Deoxyuridine + Ammonia (R02485, EC 3.5.4.5). Catalysed by cytidine deaminase: PRIO_5182.
  Cytidine => CMP. GTP + Cytidine <=> GDP + CMP (R00517, EC 2.7.1.48). Catalysed by uridine kinase: udk.
  Cytidine => CMP. dATP + Cytidine <=> dADP + CMP (R01548). Catalysed by uridine kinase: udk.
  Cytidine => Uridine. Cytidine + H2O <=> Uridine + Ammonia (R01878, EC 3.5.4.5). Catalysed by cytidine deaminase: PRIO_5182.
  Cytidine => CMP. dGTP + Cytidine <=> dGDP + CMP (R02091). Catalysed by uridine kinase: udk.
  Cytidine => CMP. dCTP + Cytidine <=> dCDP + CMP (R02371). Catalysed by uridine kinase: udk.
  Cytidine => CMP. dUTP + Cytidine <=> dUDP + CMP (R02372). Catalysed by uridine kinase: udk.
  CTP => dCTP. CTP + Formate <=> dCTP + CO2 + H2O (R11636, EC 1.1.98.6). Catalysed by ribonucleoside-triphosphate reductase (formate): PRIO_0592.
  2',3'-Cyclic UMP => 3'-UMP. 2',3'-Cyclic UMP + H2O <=> 3'-UMP (R03538, EC 3.1.4.16). Catalysed by 2',3'-cyclic-nucleotide 2'-phosphodiesterase / 3'-nucleotidase: PRIO_0866; 2',3'-cyclic-nucleotide 2'-phosphodiesterase / 3'-nucleotidase / 5'-nucleotidase: PRIO_2112; 2',3'-cyclic-nucleotide 2'-phosphodiesterase: ymdB (PRIO_3997).
  3'-UMP => Uridine. 3'-UMP + H2O <=> Uridine + Orthophosphate (R01877, EC 3.1.3.6). Catalysed by 2',3'-cyclic-nucleotide 2'-phosphodiesterase / 3'-nucleotidase: PRIO_0866; 2',3'-cyclic-nucleotide 2'-phosphodiesterase / 3'-nucleotidase / 5'-nucleotidase: PRIO_2112.
  2',3'-Cyclic CMP => 3'-CMP. 2',3'-Cyclic CMP + H2O <=> 3'-CMP (R03929, EC 3.1.4.16). Catalysed by 2',3'-cyclic-nucleotide 2'-phosphodiesterase / 3'-nucleotidase: PRIO_0866; 2',3'-cyclic-nucleotide 2'-phosphodiesterase / 3'-nucleotidase / 5'-nucleotidase: PRIO_2112; 2',3'-cyclic-nucleotide 2'-phosphodiesterase: ymdB.
  3'-CMP => Cytidine. 3'-CMP + H2O <=> Cytidine + Orthophosphate (R02370, EC 3.1.3.6). Catalysed by 2',3'-cyclic-nucleotide 2'-phosphodiesterase / 3'-nucleotidase: PRIO_0866; 2',3'-cyclic-nucleotide 2'-phosphodiesterase / 3'-nucleotidase / 5'-nucleotidase: PRIO_2112.

## Compounds on the reference map, across all species
UDP; DNA; RNA; CMP; CTP; L-Glutamine; UTP; Urea; beta-Alanine; UMP; Uracil; CDP; 5-Phospho-alpha-D-ribose 1-diphosphate; Carbamoyl phosphate; Thymine; Thymidine; 3-Oxopropanoate; dCMP; Orotate; Uridine; (S)-Dihydroorotate; dTDP; dTMP; dUMP; Cytosine; Malonate; 5,6-Dihydrouracil; N-Carbamoyl-L-aspartate; dCTP; dTTP; dUTP; Cytidine; Deoxyuridine; 2-Deoxy-D-ribose 1-phosphate; dCDP; Barbiturate; Deoxycytidine; 3',5'-Cyclic CMP; 3-Hydroxypropanoate; Orotidine 5'-phosphate; Pseudouridine 5'-phosphate; (R)-3-Amino-2-methylpropanoate; dUDP; 3'-UMP; Carbamate; Pseudouridine; Methylmalonate; 2',3'-Cyclic CMP; 2',3'-Cyclic UMP; 5-Methylcytosine; 3-Ureidopropionate; 5-Hydroxymethyldeoxycytidylate; 5-Methylbarbiturate; 3'-CMP; P1,P4-Bis(5'-uridyl) tetraphosphate; 2'-Deoxy-5-hydroxymethylcytidine-5'-diphosphate; 2'-Deoxy-5-hydroxymethylcytidine-5'-triphosphate; 3-Oxo-3-ureidopropanoate; (Z)-3-Ureidoacrylate peracid; (Z)-3-Peroxyaminoacrylate; Aminoacrylate; Ureidoacrylate; 3-Oxo-3-ureidoisobutyrate; (R)-5,6-Dihydrothymine; (R)-3-Ureidoisobutyrate; 3',5'-Cyclic UMP

The pathway described above: Pyrimidine metabolism - Paenibacillus riograndensis
KEGG pathway pri00240
Class: Metabolism > Nucleotide metabolism

## Modules complete in this genome
  Pyrimidine degradation, uracil => beta-alanine, thymine => 3-aminoisobutanoate (M00046)
  Pyrimidine ribonucleotide biosynthesis, UMP => UDP/UTP,CDP/CTP (M00052)
  Deoxyribonucleotide biosynthesis, ADP/GDP/CDP/UDP => dATP/dGTP/dCTP/dUTP (M00053)
  Pyrimidine deoxyribonucleotide biosynthesis, UDP => dTTP (M00938)

## Related pathways
  Pentose phosphate pathway; Arginine biosynthesis; Alanine, aspartate and glutamate metabolism; Valine, leucine and isoleucine degradation; beta-Alanine metabolism
